Organism: Brassica rapa
Source: MapMan bin assignment (PLAZA 5.0)

Genes assigned to this bin (2):
- BraA04t16251Z
- BraA09t40187Z

MapMan bin: Secondary metabolism > terpenoids > mevalonate pathway > mevalonate diphosphate decarboxylase
Identifier: 9.1.1.6
Parent bin: Secondary metabolism > terpenoids > mevalonate pathway
